A KEGG organism pathway
Organism: Myroides odoratus (Prokaryotes > Bacteria > Bacteroidota > Myroides)
Genes are placed on KEGG's reference pathway by orthology. The organism may not use every step.

## Reactions
UDP-N-acetyl-alpha-D-glucosamine => UDP-N-acetyl-3-(1-carboxyvinyl)-D-glucosamine. Phosphoenolpyruvate + UDP-N-acetyl-alpha-D-glucosamine <=> UDP-N-acetyl-3-(1-carboxyvinyl)-D-glucosamine + Orthophosphate (R00660, EC 2.5.1.7). Catalysed by UDP-N-acetylglucosamine 1-carboxyvinyltransferase: murA (I6I89_04335).
UDP-N-acetyl-3-(1-carboxyvinyl)-D-glucosamine => UDP-N-acetylmuramate. UDP-N-acetylmuramate + NAD+ <=> UDP-N-acetyl-3-(1-carboxyvinyl)-D-glucosamine + NADH + H+ (R03191, EC 1.3.1.98). Catalysed by UDP-N-acetylmuramate dehydrogenase: murB (I6I89_13005).
UDP-N-acetylmuramate => UDP-N-acetylmuramoyl-L-alanine. ATP + UDP-N-acetylmuramate + L-Alanine <=> ADP + Orthophosphate + UDP-N-acetylmuramoyl-L-alanine (R03193, EC 6.3.2.8). Catalysed by UDP-N-acetylmuramate--alanine ligase: I6I89_00195.
UDP-N-acetylmuramoyl-L-alanine => UDP-N-acetylmuramoyl-L-alanyl-D-glutamate. ATP + UDP-N-acetylmuramoyl-L-alanine + D-Glutamate <=> ADP + Orthophosphate + UDP-N-acetylmuramoyl-L-alanyl-D-glutamate (R02783, EC 6.3.2.9). Catalysed by UDP-N-acetylmuramoylalanine--D-glutamate ligase: I6I89_00180.
UDP-N-acetylmuramoyl-L-alanyl-gamma-D-glutamyl-L-lysine + D-Alanyl-D-alanine => UDPMurNAc(oyl-L-Ala-D-gamma-Glu-L-Lys-D-Ala-D-Ala). ATP + UDP-N-acetylmuramoyl-L-alanyl-gamma-D-glutamyl-L-lysine + D-Alanyl-D-alanine <=> ADP + Orthophosphate + UDPMurNAc(oyl-L-Ala-D-gamma-Glu-L-Lys-D-Ala-D-Ala) (R04573, EC 6.3.2.10). Catalysed by Alr-MurF fusion protein: I6I89_18195; UDP-N-acetylmuramoyl-tripeptide--D-alanyl-D-alanine ligase: I6I89_01760.
UDPMurNAc(oyl-L-Ala-D-gamma-Glu-L-Lys-D-Ala-D-Ala) + di-trans,poly-cis-Undecaprenyl phosphate => MurAc(oyl-L-Ala-D-gamma-Glu-L-Lys-D-Ala-D-Ala)-diphospho-undecaprenol. UDPMurNAc(oyl-L-Ala-D-gamma-Glu-L-Lys-D-Ala-D-Ala) + di-trans,poly-cis-Undecaprenyl phosphate <=> UMP + MurAc(oyl-L-Ala-D-gamma-Glu-L-Lys-D-Ala-D-Ala)-diphospho-undecaprenol (R05629, EC 2.7.8.13). Catalysed by phospho-N-acetylmuramoyl-pentapeptide-transferase: I6I89_00175.
MurAc(oyl-L-Ala-D-gamma-Glu-L-Lys-D-Ala-D-Ala)-diphospho-undecaprenol => Undecaprenyl-diphospho-N-acetylmuramoyl-(N-acetylglucosamine)-L-alanyl-gamma-D-glutamyl-L-lysyl-D-alanyl-D-alanine. MurAc(oyl-L-Ala-D-gamma-Glu-L-Lys-D-Ala-D-Ala)-diphospho-undecaprenol + UDP-N-acetyl-alpha-D-glucosamine <=> Undecaprenyl-diphospho-N-acetylmuramoyl-(N-acetylglucosamine)-L-alanyl-gamma-D-glutamyl-L-lysyl-D-alanyl-D-alanine + UDP (R05662, EC 2.4.1.227). Catalysed by UDP-N-acetylglucosamine--N-acetylmuramyl-(pentapeptide) pyrophosphoryl-undecaprenol N-acetylglucosamine transferase: murG (I6I89_00190).
UDP-N-acetylmuramoyl-L-alanyl-D-glutamate => UDP-N-acetylmuramoyl-L-alanyl-gamma-D-glutamyl-meso-2,6-diaminopimelate. ATP + UDP-N-acetylmuramoyl-L-alanyl-D-glutamate + meso-2,6-Diaminoheptanedioate <=> ADP + Orthophosphate + UDP-N-acetylmuramoyl-L-alanyl-gamma-D-glutamyl-meso-2,6-diaminopimelate (R02788, EC 6.3.2.13). Catalysed by UDP-N-acetylmuramoyl-L-alanyl-D-glutamate--2,6-diaminopimelate ligase: I6I89_00170.
UDP-N-acetylmuramoyl-L-alanyl-gamma-D-glutamyl-meso-2,6-diaminopimelate + D-Alanyl-D-alanine => UDP-N-acetylmuramoyl-L-alanyl-D-glutamyl-6-carboxy-L-lysyl-D-alanyl-D-alanine. ATP + UDP-N-acetylmuramoyl-L-alanyl-gamma-D-glutamyl-meso-2,6-diaminopimelate + D-Alanyl-D-alanine <=> ADP + Orthophosphate + UDP-N-acetylmuramoyl-L-alanyl-D-glutamyl-6-carboxy-L-lysyl-D-alanyl-D-alanine (R04617, EC 6.3.2.10). Catalysed by Alr-MurF fusion protein: I6I89_18195; UDP-N-acetylmuramoyl-tripeptide--D-alanyl-D-alanine ligase: I6I89_01760.
UDP-N-acetylmuramoyl-L-alanyl-D-glutamyl-6-carboxy-L-lysyl-D-alanyl-D-alanine + di-trans,poly-cis-Undecaprenyl phosphate => Undecaprenyl-diphospho-N-acetylmuramoyl-L-alanyl-D-glutamyl-meso-2,6-diaminopimeloyl-D-alanyl-D-alanine. UDP-N-acetylmuramoyl-L-alanyl-D-glutamyl-6-carboxy-L-lysyl-D-alanyl-D-alanine + di-trans,poly-cis-Undecaprenyl phosphate <=> UMP + Undecaprenyl-diphospho-N-acetylmuramoyl-L-alanyl-D-glutamyl-meso-2,6-diaminopimeloyl-D-alanyl-D-alanine (R05630, EC 2.7.8.13). Catalysed by phospho-N-acetylmuramoyl-pentapeptide-transferase: I6I89_00175.
Undecaprenyl-diphospho-N-acetylmuramoyl-L-alanyl-D-glutamyl-meso-2,6-diaminopimeloyl-D-alanyl-D-alanine => Undecaprenyl-diphospho-N-acetylmuramoyl-(N-acetylglucosamine)-L-alanyl-D-glutamyl-meso-2,6-diaminopimeloyl-D-alanyl-D-alanine. Undecaprenyl-diphospho-N-acetylmuramoyl-L-alanyl-D-glutamyl-meso-2,6-diaminopimeloyl-D-alanyl-D-alanine + UDP-N-acetyl-alpha-D-glucosamine <=> Undecaprenyl-diphospho-N-acetylmuramoyl-(N-acetylglucosamine)-L-alanyl-D-glutamyl-meso-2,6-diaminopimeloyl-D-alanyl-D-alanine + UDP (R05032, EC 2.4.1.227). Catalysed by UDP-N-acetylglucosamine--N-acetylmuramyl-(pentapeptide) pyrophosphoryl-undecaprenol N-acetylglucosamine transferase: murG.
UDP-N-acetyl-3-(1-carboxyvinyl)-D-glucosamine => UDP-N-acetylmuramate. UDP-N-acetylmuramate + NADP+ <=> UDP-N-acetyl-3-(1-carboxyvinyl)-D-glucosamine + NADPH + H+ (R03192, EC 1.3.1.98). Catalysed by UDP-N-acetylmuramate dehydrogenase: murB.
D-Alanine <=> D-Alanyl-D-alanine. ATP + 2 D-Alanine <=> ADP + Orthophosphate + D-Alanyl-D-alanine (R01150, EC 6.3.2.4). Catalysed by D-alanine-D-alanine ligase: I6I89_02095.
trans,trans-Farnesyl diphosphate => di-trans,poly-cis-Undecaprenyl diphosphate. trans,trans-Farnesyl diphosphate + 8 Isopentenyl diphosphate <=> di-trans,poly-cis-Undecaprenyl diphosphate + 8 Diphosphate (R06447, EC 2.5.1.31). Catalysed by undecaprenyl diphosphate synthase: I6I89_14025.
di-trans,poly-cis-Undecaprenyl diphosphate => di-trans,poly-cis-Undecaprenyl phosphate. di-trans,poly-cis-Undecaprenyl diphosphate + H2O <=> di-trans,poly-cis-Undecaprenyl phosphate + Orthophosphate (R05627, EC 3.6.1.27). Catalysed by undecaprenyl-diphosphatase: I6I89_14245; undecaprenyl-diphosphatase: I6I89_00030.

## Other genes on the map
mtgA (I6I89_15215): monofunctional biosynthetic peptidoglycan transglycosylase [K03814; EC 2.4.99.28]
I6I89_16245: PBP1A family penicillin-binding protein [K05366; EC 2.4.99.28, 3.4.16.4]
pbpC (I6I89_14330): penicillin-binding protein 1C [K05367; EC 2.4.99.28]
mrdA (I6I89_13795): penicillin-binding protein 2 [K05515; EC 3.4.16.4]
I6I89_00165: transpeptidase family protein [K03587; EC 3.4.16.4]

Name of this pathway: Peptidoglycan biosynthesis - Myroides odoratus
KEGG pathway moa00550
Class: Metabolism > Glycan biosynthesis and metabolism
